EMBL GEMs Prochlorococcus marinus str MIT 9515: Citric Acid Cycle
Organism: Prochlorococcus marinus str MIT 9515
7 reactions and 6 genes.
The model file names no subsystems; reactions are grouped by the subsystem or pathway that their identifiers have in BiGG, VMH, KEGG or MetaCyc, so a group may be only a fragment of its pathway.

1. Fumarase, EC 4.2.1.2
   Fumarate + H2O <=> L-Malate  (cytosol)
   Genes: WP_011820947.1

2. Malate dehydrogenase (ubiquinone 8 as acceptor)
   L-Malate + Ubiquinone-8 => Oxaloacetate + Ubiquinol-8  (cytosol)
   Genes: WP_011819797.1

3. Citrate synthase, EC 2.3.3.3
   Acetyl-CoA + H2O + Oxaloacetate => Citrate + Coenzyme A + H+  (cytosol)
   Genes: WP_011819513.1

4. Aconitase, EC 4.2.1.3
   Citrate <=> Isocitrate  (cytosol)
   Genes: WP_011821182.1

5. Isocitrate dehydrogenase (NADP), EC 1.1.1.42
   Isocitrate + Nicotinamide adenine dinucleotide phosphate <=> 2-Oxoglutarate + CO2 + Nicotinamide adenine dinucleotide phosphate - reduced  (cytosol)
   Genes: WP_011821076.1

6. 2 oxoglutarate decarboxylase, EC 4.1.1.71
   2-Oxoglutarate + H+ => CO2 + Succinic semialdehyde  (cytosol)
   Genes: WP_011819986.1

7. Malate dehydrogenase (menaquinone 8 as acceptor)
   L-Malate + Menaquinone 8 => Menaquinol 8 + Oxaloacetate  (cytosol)
   Genes: WP_011819797.1

Genes: WP_011821182.1, WP_011819513.1, WP_011820947.1, WP_011821076.1, WP_011819797.1, WP_011819986.1